Pathway: Other glycan degradation - Streptomyces stoeckheimensis
KEGG pathway ssto00511
Organism: Streptomyces stoeckheimensis (Prokaryotes > Bacteria > Actinomycetota > Streptomyces)
Derived from the reference map by orthology, which does not show that the pathway is active here.
Only part of this genome's gene assignments is listed here.
Class: Metabolism > Glycan biosynthesis and metabolism

[Genes]
* ACE1OC_06010: alpha-mannosidase [K01191; EC 3.2.1.24]
* ACE1OC_25520: beta-N-acetylhexosaminidase [K12373; EC 3.2.1.52]
